Glycosphingolipid biosynthesis - ganglio series in Verticillium albo-atrum (strain VaMs.102 / ATCC MYA-4576 / FGSC 10136)
Subsystem of Path2Models BMID000000142552, a genome-scale metabolic model of Verticillium albo-atrum (strain VaMs.102 / ATCC MYA-4576 / FGSC 10136). It holds 2 reactions and 1 gene.
The model assigns no subsystems; reactions are grouped by the KEGG pathway of their KEGG reaction, so a group may be only a fragment of its pathway. Arrows are two-way because the pipeline did not curate directions.

reaction | equation | compartment | EC | gene rule | PMID
MNXR56880_i: (N-Acetylneuraminyl)-galactosylglucosylceramide N-acetylgalactosaminyltransferase | H(+) + UDP + beta-D-GalNAc-(1->4)-[alpha-Neu5Ac-(2->3)]-beta-D-Gal-(1->4)-beta-D-Glc-(1<->1')-Cer ⇌ UDP-N-acetyl-alpha-D-galactosamine + alpha-N-acetylneuraminyl-(2->3)-alpha-D-galactosyl-(1->4)-beta-D-glucosyl-(1<->1)-ceramide | intracellular | 2.4.1.165, 2.4.1.92 | VDBG_04943 | -
MNXR59672_i: N-Acetyl-D-galactosaminyl-(N-acetylneuraminyl)-D-galactosyl-D- glucosylceramide N-acetylhexosaminohydrolase | H2O + beta-D-GalNAc-(1->4)-[alpha-Neu5Ac-(2->3)]-beta-D-Gal-(1->4)-beta-D-Glc-(1<->1')-Cer ⇌ N-acetyl-D-galactosamine + alpha-N-acetylneuraminyl-(2->3)-alpha-D-galactosyl-(1->4)-beta-D-glucosyl-(1<->1)-ceramide | intracellular | 3.2.1.52 | VDBG_04943 | -